Clusters of the STRING functional association network
Organism: Paraliobacillus ryukyuensis

Mixed, incl. Peptidase S8/S53 domain, and Collagen: DES48_103202; DES48_11341; DES48_10288; DES48_102304; DES48_10673; GCA_900168775_02662; DES48_11113; DES48_103138; DES48_103139; DES48_103140; DES48_10992
Mixed, incl. Peptidase S8/S53 domain, and Serine-type endopeptidase activity: DES48_103202; DES48_11341; DES48_10673; GCA_900168775_02662; DES48_11113; DES48_10992
Mixed, incl. Calcium ion transport, and Lipase activity: DES48_10286; DES48_105190; DES48_105189; DES48_105186; DES48_105184; DES48_11291; GCA_900168775_03602
Mixed, incl. Fibronectin type III-like domain, and Glycosyltransferase 2-like: DES48_10677; DES48_10744; DES48_10743; DES48_11096; DES48_11814; DES48_11162; DES48_11161; DES48_10811; DES48_108118; GCA_900168775_02891; GCA_900168775_02892; DES48_1122; DES48_10987; DES48_10988; DES48_10989; DES48_10990; DES48_10991; GCA_900168775_03482
Mixed, incl. Fibronectin type III-like domain, and NodB homology domain: DES48_10744; DES48_10743; DES48_11096; DES48_11814; DES48_11162; DES48_11161; DES48_1122; DES48_10987; DES48_10988; DES48_10989; DES48_10990; DES48_10991; GCA_900168775_03482
Fibronectin type III-like domain, and Glycosyltransferase 2-like: DES48_10987; DES48_10988; DES48_10989; DES48_10990; DES48_10991
NodB homology domain, and Chitin binding: DES48_10744; DES48_10743; DES48_11096; DES48_11814; DES48_1122
Mixed, incl. DNA topoisomerase, type IIA-like domain superfamily, and AAA domain: gyrA; gyrB; recF; DES48_103270; DES48_103269; dnaA
Mixed, incl. Acetylglucosaminyltransferase activity, and LytR_cpsA_psr family: DES48_10677; DES48_10811; DES48_108118; GCA_900168775_02891; GCA_900168775_02892
Mixed, incl. MetI-like superfamily, and Bacterial extracellular solute-binding protein: DES48_103287; DES48_103286; DES48_103285; DES48_103284; DES48_103170; DES48_103169; DES48_103168; DES48_10913; DES48_11344; DES48_11345; DES48_11346; DES48_11348; DES48_10249; DES48_10261; DES48_102111; DES48_102171; DES48_102172; DES48_102177; DES48_102178; DES48_102179; DES48_102180; DES48_102424; DES48_102540; DES48_102541; DES48_102542; DES48_102543; DES48_102544; DES48_102545; DES48_102546; DES48_102547; DES48_102548; DES48_102549; DES48_102551; DES48_102552; DES48_102553; DES48_105125; DES48_11165; DES48_11164; DES48_11163
Hydrolase activity, hydrolyzing O-glycosyl compounds, and Histidine kinase: DES48_10913; DES48_11348; DES48_10249; DES48_10261; DES48_102111; DES48_102171; DES48_102172; DES48_102424; DES48_102540; DES48_102541; DES48_102542; DES48_102543; DES48_102544; DES48_102545; DES48_102546; DES48_102547; DES48_102548; DES48_102549; DES48_102551; DES48_102552
Mixed, incl. Glycoside hydrolase superfamily, and Histidine kinase: DES48_102540; DES48_102542; DES48_102543; DES48_102544; DES48_102545; DES48_102546; DES48_102547; DES48_102548; DES48_102549; DES48_102551; DES48_102552
Mixed, incl. Histidine kinase, and Cellulose binding, type IV: DES48_102540; DES48_102542; DES48_102543; DES48_102544; DES48_102545; DES48_102546
Glycosyl hydrolase, all-beta, and Bacterial extracellular solute-binding protein: DES48_102547; DES48_102548; DES48_102549; DES48_102551; DES48_102552
Glycosyl hydrolases family 43, and alpha-L-arabinofuranosidase activity: DES48_10249; DES48_10261; DES48_102111; DES48_102171; DES48_102172; DES48_102424; DES48_102541
ABC-type maltose transporter activity, and Bacterial extracellular solute-binding protein: DES48_103287; DES48_103286; DES48_103285; DES48_103284; DES48_103170; DES48_103169; DES48_103168; DES48_11344; DES48_11345; DES48_11346; DES48_105125; DES48_11165; DES48_11164; DES48_11163
ABC-type maltose transporter activity, and ATP-binding cassette (ABC) transporter complex, substrate-binding subunit-containing: DES48_103170; DES48_103169; DES48_103168; DES48_105125; DES48_11165; DES48_11164; DES48_11163
Mixed, incl. Putative esterase, and Thioredoxin-like fold: DES48_10995; DES48_10996; GCA_900168775_03488; DES48_10998; DES48_10999; DES48_109100; DES48_109102
Mostly uncharacterized, incl. Phage integrase, N-terminal SAM-like domain, and Hydrolase activity, hydrolyzing O-glycosyl compounds: GCA_900168775_02020; GCA_900168775_02021; GCA_900168775_02022; GCA_900168775_02023; GCA_900168775_02024; GCA_900168775_02025; GCA_900168775_02026; GCA_900168775_02027; GCA_900168775_02028; GCA_900168775_02029; GCA_900168775_02030; GCA_900168775_02031; GCA_900168775_02032; GCA_900168775_02033; GCA_900168775_02034; GCA_900168775_02035; GCA_900168775_02036
SOS response: dinB; recA; lexA; GCA_900168775_01978; dinB-2; GCA_900168775_03172
Mixed, incl. Phage integrase, N-terminal SAM-like domain, and Hydrolase activity, hydrolyzing O-glycosyl compounds: GCA_900168775_02026; GCA_900168775_02027; GCA_900168775_02028; GCA_900168775_02029; GCA_900168775_02030; GCA_900168775_02031; GCA_900168775_02032; GCA_900168775_02033; GCA_900168775_02034; GCA_900168775_02035
Mixed, incl. Hydrolase activity, hydrolyzing O-glycosyl compounds, and Infection with Mycobacterium tuberculosis: GCA_900168775_02028; GCA_900168775_02029; GCA_900168775_02030; GCA_900168775_02031; GCA_900168775_02032
Uncharacterized: GCA_900168775_02020; GCA_900168775_02021; GCA_900168775_02022; GCA_900168775_02023; GCA_900168775_02024; GCA_900168775_02025
Mostly uncharacterized, incl. LysR, substrate-binding, and Response of Mtb to phagocytosis: DES48_10583; GCA_900168775_00197; GCA_900168775_00204; GCA_900168775_00205; GCA_900168775_00206; GCA_900168775_00217; GCA_900168775_00218; DES48_10256; DES48_10257; DES48_10258; DES48_10259; DES48_102105; DES48_102106; DES48_102107; DES48_102436; DES48_102463; DES48_102464; DES48_102465; DES48_102466; DES48_10729; GCA_900168775_01080; GCA_900168775_01081; GCA_900168775_01082; GCA_900168775_01083; GCA_900168775_01084; DES48_10716; GCA_900168775_01086; GCA_900168775_01087; DES48_10711; GCA_900168775_01089; GCA_900168775_01090; GCA_900168775_01091; DES48_1079; DES48_1078; DES48_1077; DES48_1072; DES48_11098; DES48_11097; DES48_11095; DES48_101403; DES48_101321; DES48_101320; DES48_101319; DES48_101155; DES48_1083; DES48_1084; GCA_900168775_02777; DES48_1085; GCA_900168775_03039; DES48_10367; DES48_10369; DES48_10986; DES48_109104
Mostly uncharacterized, incl. DNA/RNA non-specific endonuclease, and DNA strand exchange activity: DES48_10583; GCA_900168775_00197; GCA_900168775_00204; GCA_900168775_00205; GCA_900168775_00206; GCA_900168775_00217; GCA_900168775_00218; DES48_102105; DES48_102106; DES48_102107; DES48_10729; GCA_900168775_01080; GCA_900168775_01081; GCA_900168775_01082; GCA_900168775_01083; GCA_900168775_01084; DES48_10716; GCA_900168775_01086; GCA_900168775_01087; DES48_10711; GCA_900168775_01089; GCA_900168775_01090; GCA_900168775_01091; DES48_1079; DES48_1078; DES48_1077; GCA_900168775_03039; DES48_10367; DES48_10369; DES48_109104
Mostly uncharacterized, incl. LXG domain of WXG superfamily, and Pectin lyase fold: DES48_10583; GCA_900168775_00197; DES48_10729; GCA_900168775_01080; GCA_900168775_01081; GCA_900168775_01082; GCA_900168775_01083; GCA_900168775_01084; DES48_10716; GCA_900168775_01086; GCA_900168775_01087; DES48_10711; GCA_900168775_01089; GCA_900168775_01090; GCA_900168775_01091; DES48_1079; DES48_1078; DES48_1077; GCA_900168775_03039; DES48_10367; DES48_10369; DES48_109104
Mostly uncharacterized, incl. Domain of unknown function (DUF5082), and FtsK domain: GCA_900168775_01080; GCA_900168775_01081; GCA_900168775_01082; GCA_900168775_01083; GCA_900168775_01084; DES48_10716; GCA_900168775_01086; GCA_900168775_01087; DES48_10711; GCA_900168775_01089; GCA_900168775_01090
Mixed, incl. FtsK domain, and Protein transmembrane transport: GCA_900168775_01080; GCA_900168775_01081; GCA_900168775_01082; GCA_900168775_01083; GCA_900168775_01084; DES48_10716
Mixed, incl. Pectin lyase fold, and DNA/RNA non-specific endonuclease: DES48_10583; GCA_900168775_00197; GCA_900168775_03039; DES48_10367; DES48_10369; DES48_109104
Mixed, incl. LysR, substrate-binding, and Cell death: DES48_10256; DES48_10257; DES48_10258; DES48_10259; DES48_102436; DES48_102463; DES48_102464; DES48_102465; DES48_102466; DES48_1072; DES48_11098; DES48_11097; DES48_11095; DES48_101403; DES48_101321; DES48_101320; DES48_101319; DES48_101155; DES48_1083; DES48_1084; GCA_900168775_02777; DES48_1085; DES48_10986
Mixed, incl. LysR, substrate-binding, and Cell death: DES48_10256; DES48_10257; DES48_10258; DES48_10259; DES48_102436; DES48_102463; DES48_102464; DES48_102465; DES48_102466; DES48_1072; DES48_11098; DES48_11097; DES48_11095; DES48_101403; DES48_101155; DES48_10986
Mixed, incl. YibE/F-like, and Bacterial PH domain: DES48_10256; DES48_10257; DES48_10258; DES48_10259; DES48_11098; DES48_11097; DES48_11095
LysR, substrate-binding, and Cell death: DES48_102463; DES48_102464; DES48_102465; DES48_102466; DES48_1072; DES48_101403; DES48_10986
Mixed, incl. Cold-shock (CSD) domain, and NADH dehydrogenase (quinone) activity: DES48_101321; DES48_101320; DES48_101319; DES48_1083; DES48_1084; GCA_900168775_02777; DES48_1085
Mixed, incl. RNA polymerase, and Bacterial transcription activator, effector binding domain: GCA_900168775_00148; DES48_102407; DES48_1068; rpoZ; dinG; GCA_900168775_01909; GCA_900168775_01984; GCA_900168775_01986; greA; GCA_900168775_03108; rpoA; rpoC; rpoB
Mixed, incl. ATPase, AAA-3, and Domain of unknown function DUF58: GCA_900168775_00194; GCA_900168775_00195; DES48_110105; DES48_101414; DES48_101413; DES48_101412; DES48_11153; DES48_11152; DES48_11151; DES48_10833; DES48_10834; DES48_10835; DES48_10836; DES48_10837; DES48_10838; DES48_10839; DES48_109118; DES48_109119; DES48_109120; DES48_109121
Mixed, incl. Von Willebrand factor, type A, and Stage II sporulation protein M: DES48_101414; DES48_101413; DES48_101412; DES48_10833; DES48_10834; DES48_10835; DES48_10836; DES48_10837; DES48_10838; DES48_10839
Mixed, incl. Von Willebrand factor, type A, and ATPase, AAA-3: DES48_10833; DES48_10834; DES48_10835; DES48_10836; DES48_10837
Mixed, incl. Protein of unknown function DUF58, and ATPase, AAA-3: DES48_11153; DES48_11152; DES48_11151; DES48_109118; DES48_109119; DES48_109120; DES48_109121
RNA polymerase, and Exonuclease, RNase T/DNA polymerase III: GCA_900168775_00148; rpoZ; dinG; rpoA; rpoC; rpoB
